Lipopolysaccharide biosynthesis in Candidatus Scalindua japonica

Class: Bacterial outer membrane biogenesis. Proteins placed by automatic annotation (unreviewed entries).

Member: 3-deoxy-8-phosphooctulonate synthase (EC 2.5.1.55). Genes: kdsA (SCALIN_C04_0246, A0A286TV43)
  D-arabinose 5-phosphate + phosphoenolpyruvate + H2O = 3-deoxy-alpha-D-manno-2-octulosonate-8-phosphate + phosphate [RHEA:14053]
